Ubiquinone biosynthesis in Ophiocordyceps camponoti-rufipedis

Class: Cofactor biosynthesis. Proteins placed by automatic annotation (unreviewed entries).

Member: 2-methoxy-6-polyprenyl-1,4-benzoquinol methylase (EC 2.1.1.201). Genes: COQ5 (CDD80_2606, A0A2C5YZY6)
  a 2-methoxy-6-(all-trans-polyprenyl)benzene-1,4-diol + S-adenosyl-L-methionine = a 5-methoxy-2-methyl-3-(all-trans-polyprenyl)benzene-1,4-diol + S-adenosyl-L-homocysteine + H(+) [RHEA:28286]
Member: 3-demethylubiquinol 3-O-methyltransferase (EC 2.1.1.64); polyprenyldihydroxybenzoate methyltransferase (EC 2.1.1.114). Genes: COQ3 (CDD80_3578, A0A2C5Z331)
  a 3-demethylubiquinol + S-adenosyl-L-methionine = a ubiquinol + S-adenosyl-L-homocysteine + H(+) [RHEA:44380]
  a 3-demethylubiquinone + S-adenosyl-L-methionine = a ubiquinone + S-adenosyl-L-homocysteine [RHEA:81215]
  a 3,4-dihydroxy-5-(all-trans-polyprenyl)benzoate + S-adenosyl-L-methionine = a 4-hydroxy-3-methoxy-5-(all-trans-polyprenyl)benzoate + S-adenosyl-L-homocysteine + H(+) [RHEA:44452]
Member: 3-demethoxyubiquinol 3-hydroxylase (EC 1.14.99.60). Genes: COQ7 (CDD80_2691, A0A2C5ZJW9)
  a 5-methoxy-2-methyl-3-(all-trans-polyprenyl)benzene-1,4-diol + AH2 + O2 = a 3-demethylubiquinol + A + H2O [RHEA:50908]
Member: 4-hydroxy-3-methoxy-5-polyprenylbenzoate decarboxylase (EC 4.1.1.130). Genes: COQ4 (CDD80_5938, A0A2C5XXG1)
  a 4-hydroxy-3-methoxy-5-(all-trans-polyprenyl)benzoate + H(+) = a 2-methoxy-6-(all-trans-polyprenyl)phenol + CO2 [RHEA:81179]
Member: 2-methoxy-6-polyprenylphenol 4-hydroxylase (EC 1.14.15.46); 4-hydroxy-3-polyprenylbenzoate 5-hydroxylase (EC 1.14.15.45). Genes: COQ6 (CDD80_4847, A0A2C5YYJ8)
  a 2-methoxy-6-(all-trans-polyprenyl)phenol + 2 reduced [2Fe-2S]-[ferredoxin] + O2 + 2 H(+) = a 2-methoxy-6-(all-trans-polyprenyl)benzene-1,4-diol + 2 oxidized [2Fe-2S]-[ferredoxin] + H2O [RHEA:81183]
  a 4-hydroxy-3-(all-trans-polyprenyl)benzoate + 2 reduced [2Fe-2S]-[ferredoxin] + O2 + 2 H(+) = a 3,4-dihydroxy-5-(all-trans-polyprenyl)benzoate + 2 oxidized [2Fe-2S]-[ferredoxin] + H2O [RHEA:81195]
Other members. Genes: CDD80_4869 (A0A2C5ZHD4)
